L-leucine biosynthesis in Colletotrichum incanum

Class: Amino-acid biosynthesis. Proteins placed by automatic annotation (unreviewed entries).

Sub-pathway: L-leucine from 3-methyl-2-oxobutanoate
Step 2 of 4: 3-isopropylmalate dehydratase (EC 4.2.1.33). Genes: CI238_03694 (A0A161Y990)
  (2R,3S)-3-isopropylmalate = (2S)-2-isopropylmalate [RHEA:32287]
